Transport, Inner Membrane in Amycolatopsis jejuensis NRRL B 24427 (part 2 of 2)
Subsystem of EMBL GEMs Amycolatopsis jejuensis NRRL B 24427, a genome-scale metabolic model of Amycolatopsis jejuensis NRRL B 24427. It holds 167 reactions and 136 genes.
The model file names no subsystems; reactions are grouped by the subsystem or pathway that their identifiers have in BiGG, VMH, KEGG or MetaCyc, so a group may be only a fragment of its pathway.

reaction | equation | compartment | EC | gene rule | PMID
D-Malate transport via proton symport (2 H) (periplasm) | 2 H+ [periplasm] + D-Malate [periplasm] => 2 H+ [cytosol] + D-Malate [cytosol] | several | - | WP_033290388.1 | -
Malate transport via proton symport (2 H) (periplasm) | 2 H+ [periplasm] + L-Malate [periplasm] => 2 H+ [cytosol] + L-Malate [cytosol] | several | - | WP_033290388.1 | -
Manganese (Mn+2) transport in via proton symport (periplasm) | H+ [periplasm] + Mn2+ [periplasm] => H+ [cytosol] + Mn2+ [cytosol] | several | - | WP_033292378.1 | -
XYLtpp | M-Xylene [periplasm] <=> M-Xylene [cytosol] | several | - | - | -
Ammonium transport out via K+ antiport (periplasm) | Potassium [cytosol] + Ammonium [periplasm] => Ammonium [cytosol] + Potassium [periplasm] | several | - | WP_033294115.1 | -
Oxaloacetate transport via proton symport 2 H  periplasm | 2 H+ [periplasm] + Oxaloacetate [periplasm] => 2 H+ [cytosol] + Oxaloacetate [cytosol] | several | - | WP_033290388.1 or WP_051791426.1 | -
Orotate transport via proton symport (2 H) (periplasm) | 2 H+ [periplasm] + Orotate [periplasm] => 2 H+ [cytosol] + Orotate [cytosol] | several | - | WP_033290388.1 | -
Phosphatidate transport via ABC system (n-C12:0, periplasm) | ATP [cytosol] + H2O [cytosol] + 1,2-didodecanoyl-sn-glycerol 3-phosphate [cytosol] => ADP [cytosol] + H+ [cytosol] + Phosphate [cytosol] + 1,2-didodecanoyl-sn-glycerol 3-phosphate [periplasm] | several | - | WP_033293529.1 or WP_033295402.1 | -
Phosphatidate transport via ABC system (n-C14:0, periplasm) | ATP [cytosol] + H2O [cytosol] + 1,2-ditetradecanoyl-sn-glycerol 3-phosphate [cytosol] => ADP [cytosol] + H+ [cytosol] + Phosphate [cytosol] + 1,2-ditetradecanoyl-sn-glycerol 3-phosphate [periplasm] | several | - | WP_033293529.1 or WP_033295402.1 | -
Phosphatidate transport via ABC system (n-C14:1, periplasm) | ATP [cytosol] + H2O [cytosol] + 1,2-ditetradec-7-enoyl-sn-glycerol 3-phosphate [cytosol] => ADP [cytosol] + H+ [cytosol] + Phosphate [cytosol] + 1,2-ditetradec-7-enoyl-sn-glycerol 3-phosphate [periplasm] | several | - | WP_033293529.1 or WP_033295402.1 | -
Phosphatidate transport via ABC system (n-C16:0, periplasm) | ATP [cytosol] + H2O [cytosol] + 1,2-dihexadecanoyl-sn-glycerol 3-phosphate [cytosol] => ADP [cytosol] + H+ [cytosol] + Phosphate [cytosol] + 1,2-dihexadecanoyl-sn-glycerol 3-phosphate [periplasm] | several | - | WP_033293529.1 or WP_033295402.1 | -
Phosphatidate transport via ABC system (n-C16:1, periplasm) | ATP [cytosol] + H2O [cytosol] + 1,2-dihexadec-9-enoyl-sn-glycerol 3-phosphate [cytosol] => ADP [cytosol] + H+ [cytosol] + Phosphate [cytosol] + 1,2-dihexadec-9-enoyl-sn-glycerol 3-phosphate [periplasm] | several | - | WP_033293529.1 or WP_033295402.1 | -
Phosphatidate transport via ABC system (n-C18:0, periplasm) | ATP [cytosol] + H2O [cytosol] + 1,2-dioctadecanoyl-sn-glycerol 3-phosphate [cytosol] => ADP [cytosol] + H+ [cytosol] + Phosphate [cytosol] + 1,2-dioctadecanoyl-sn-glycerol 3-phosphate [periplasm] | several | - | WP_033293529.1 or WP_033295402.1 | -
Phosphatidate transport via ABC system (n-C18:1, periplasm) | ATP [cytosol] + H2O [cytosol] + 1,2-dioctadec-11-enoyl-sn-glycerol 3-phosphate [cytosol] => ADP [cytosol] + H+ [cytosol] + Phosphate [cytosol] + 1,2-dioctadec-11-enoyl-sn-glycerol 3-phosphate [periplasm] | several | - | WP_033293529.1 or WP_033295402.1 | -
Phenylacetic acid transport via sodium symport MSF | Sodium [periplasm] + Phenylacetic acid [periplasm] <=> Sodium [cytosol] + Phenylacetic acid [cytosol] | several | - | WP_033292062.1 | -
Phosphatidylethanolamine transport via ABC system (n-C12:0, periplasm) | ATP [cytosol] + H2O [cytosol] + Phosphatidylethanolamine (didodecanoyl, n-C12:0) [cytosol] => ADP [cytosol] + H+ [cytosol] + Phosphate [cytosol] + Phosphatidylethanolamine (didodecanoyl, n-C12:0) [periplasm] | several | - | WP_033290115.1 or WP_033293529.1 or WP_033295402.1 | -
Phosphatidylethanolamine transport via ABC system (n-C14:0, periplasm) | ATP [cytosol] + H2O [cytosol] + Phosphatidylethanolamine (ditetradecanoyl, n-C14:0) [cytosol] => ADP [cytosol] + H+ [cytosol] + Phosphate [cytosol] + Phosphatidylethanolamine (ditetradecanoyl, n-C14:0) [periplasm] | several | - | WP_033293529.1 or WP_033295402.1 | -
Phosphatidylethanolamine transport via ABC system (n-C14:1, periplasm) | ATP [cytosol] + H2O [cytosol] + Phosphatidylethanolamine (ditetradec-7-enoyl, n-C14:1) [cytosol] => ADP [cytosol] + H+ [cytosol] + Phosphate [cytosol] + Phosphatidylethanolamine (ditetradec-7-enoyl, n-C14:1) [periplasm] | several | - | WP_033293529.1 or WP_033295402.1 | -
Phosphatidylethanolamine transport via ABC system (n-C16:0, periplasm) | ATP [cytosol] + H2O [cytosol] + Phosphatidylethanolamine (dihexadecanoyl, n-C16:0) [cytosol] => ADP [cytosol] + H+ [cytosol] + Phosphate [cytosol] + Phosphatidylethanolamine (dihexadecanoyl, n-C16:0) [periplasm] | several | - | WP_033290115.1 or WP_033293529.1 or WP_033295402.1 | -
Phosphatidylethanolamine transport via ABC system (n-C16:1, periplasm) | ATP [cytosol] + H2O [cytosol] + Phosphatidylethanolamine (dihexadec-9enoyl, n-C16:1) [cytosol] => ADP [cytosol] + H+ [cytosol] + Phosphate [cytosol] + Phosphatidylethanolamine (dihexadec-9enoyl, n-C16:1) [periplasm] | several | - | WP_033290115.1 or WP_033293529.1 or WP_033295402.1 | -
Phosphatidylethanolamine transport via ABC system (n-C18:0, periplasm) | ATP [cytosol] + H2O [cytosol] + Phosphatidylethanolamine (dioctadecanoyl, n-C18:0) [cytosol] => ADP [cytosol] + H+ [cytosol] + Phosphate [cytosol] + Phosphatidylethanolamine (dioctadecanoyl, n-C18:0) [periplasm] | several | - | WP_033290115.1 or WP_033293529.1 or WP_033295402.1 | -
Phosphatidylethanolamine transport via ABC system (n-C18:1, periplasm) | ATP [cytosol] + H2O [cytosol] + Phosphatidylethanolamine (dioctadec-11-enoyl, n-C18:1) [cytosol] => ADP [cytosol] + H+ [cytosol] + Phosphate [cytosol] + Phosphatidylethanolamine (dioctadec-11-enoyl, n-C18:1) [periplasm] | several | - | WP_033290115.1 or WP_033293529.1 or WP_033295402.1 | -
Phosphatidylglycerol transport via ABC system (n-C12:0, periplasm) | ATP [cytosol] + H2O [cytosol] + Phosphatidylglycerol (didodecanoyl, n-C12:0) [cytosol] => ADP [cytosol] + H+ [cytosol] + Phosphate [cytosol] + Phosphatidylglycerol (didodecanoyl, n-C12:0) [periplasm] | several | - | WP_033293529.1 or WP_033295402.1 | -
Phosphatidylglycerol transport via ABC system (n-C14:0, periplasm) | ATP [cytosol] + H2O [cytosol] + Phosphatidylglycerol (ditetradecanoyl, n-C14:0) [cytosol] => ADP [cytosol] + H+ [cytosol] + Phosphate [cytosol] + Phosphatidylglycerol (ditetradecanoyl, n-C14:0) [periplasm] | several | - | WP_033293529.1 or WP_033295402.1 | -
Phosphatidylglycerol transport via ABC system (n-C14:1, periplasm) | ATP [cytosol] + H2O [cytosol] + Phosphatidylglycerol (ditetradec-7-enoyl, n-C14:1) [cytosol] => ADP [cytosol] + H+ [cytosol] + Phosphate [cytosol] + Phosphatidylglycerol (ditetradec-7-enoyl, n-C14:1) [periplasm] | several | - | WP_033293529.1 or WP_033295402.1 | -
Phosphatidylglycerol transport via ABC system (n-C16:0, periplasm) | ATP [cytosol] + H2O [cytosol] + Phosphatidylglycerol (dihexadecanoyl, n-C16:0) [cytosol] => ADP [cytosol] + H+ [cytosol] + Phosphate [cytosol] + Phosphatidylglycerol (dihexadecanoyl, n-C16:0) [periplasm] | several | - | WP_033293529.1 or WP_033295402.1 | -
Phosphatidylglycerol transport via ABC system (n-C16:1, periplasm) | ATP [cytosol] + H2O [cytosol] + Phosphatidylglycerol (dihexadec-9-enoyl, n-C16:1) [cytosol] => ADP [cytosol] + H+ [cytosol] + Phosphate [cytosol] + Phosphatidylglycerol (dihexadec-9-enoyl, n-C16:1) [periplasm] | several | - | WP_033293529.1 or WP_033295402.1 | -
Phosphatidylglycerol transport via ABC system (n-C18:0, periplasm) | ATP [cytosol] + H2O [cytosol] + Phosphatidylglycerol (dioctadecanoyl, n-C18:0) [cytosol] => ADP [cytosol] + H+ [cytosol] + Phosphate [cytosol] + Phosphatidylglycerol (dioctadecanoyl, n-C18:0) [periplasm] | several | - | WP_033293529.1 or WP_033295402.1 | -
Phosphatidylglycerol transport via ABC system (n-C18:1, periplasm) | ATP [cytosol] + H2O [cytosol] + Phosphatidylglycerol (dioctadec-11-enoyl, n-C18:1) [cytosol] => ADP [cytosol] + H+ [cytosol] + Phosphate [cytosol] + Phosphatidylglycerol (dioctadec-11-enoyl, n-C18:1) [periplasm] | several | - | WP_033293529.1 or WP_033295402.1 | -
Phosphatidylglycerophosphate transport via ABC system (n-C16:0, periplasm) | ATP [cytosol] + H2O [cytosol] + Phosphatidylglycerophosphate (dihexadecanoyl, n-C16:0) [cytosol] => ADP [cytosol] + H+ [cytosol] + Phosphate [cytosol] + Phosphatidylglycerophosphate (dihexadecanoyl, n-C16:0) [periplasm] | several | - | WP_033290115.1 or WP_033293529.1 or WP_033295402.1 | -
Phosphatidylglycerophosphate transport via ABC system (n-C16:1, periplasm) | ATP [cytosol] + H2O [cytosol] + Phosphatidylglycerophosphate (dihexadec-9-enoyl, n-C16:1) [cytosol] => ADP [cytosol] + H+ [cytosol] + Phosphate [cytosol] + Phosphatidylglycerophosphate (dihexadec-9-enoyl, n-C16:1) [periplasm] | several | - | WP_033290115.1 or WP_033293529.1 or WP_033295402.1 | -
Protoheme transport via ABC system (periplasm) | ATP [cytosol] + H2O [cytosol] + Protoheme [cytosol] => ADP [cytosol] + H+ [cytosol] + Phosphate [cytosol] + Protoheme [periplasm] | several | 3.6.3.41 | - | -
L-phenylalanine reversible transport via proton symport (periplasm) | H+ [periplasm] + L-Phenylalanine [periplasm] <=> H+ [cytosol] + L-Phenylalanine [cytosol] | several | - | WP_033295751.1 | -
Inorganic diphosphatase (one proton translocation) (periplasm) | H2O [cytosol] + Diphosphate [cytosol] => 2 Phosphate [cytosol] + H+ [periplasm] | several | 3.6.1.1 | WP_033292927.1 | -
H+/Propionate symporter (periplasm) | H+ [periplasm] + Propionate (n-C3:0) [periplasm] => H+ [cytosol] + Propionate (n-C3:0) [cytosol] | several | - | WP_033291917.1 | -
Na+/Propionate symporter (periplasm) | Sodium [periplasm] + Propionate (n-C3:0) [periplasm] => Sodium [cytosol] + Propionate (n-C3:0) [cytosol] | several | - | WP_033291917.1 or WP_033294784.1 | -
L-proline transport via ABC system (periplasm) | ATP [cytosol] + H2O [cytosol] + L-Proline [periplasm] => ADP [cytosol] + H+ [cytosol] + Phosphate [cytosol] + L-Proline [cytosol] | several | - | WP_033291303.1 and WP_033295977.1 and WP_051793138.1 | -
L-proline reversible transport via proton symport (periplasm) | H+ [periplasm] + L-Proline [periplasm] <=> H+ [cytosol] + L-Proline [cytosol] | several | - | WP_033291352.1 or WP_084144992.1 | -
L-Prolinylglycine (Pro-Gly) transport via ABC system (periplasm) | ATP [cytosol] + H2O [cytosol] + L-Prolinylglycine [periplasm] => ADP [cytosol] + H+ [cytosol] + Phosphate [cytosol] + L-Prolinylglycine [cytosol] | several | - | (WP_033288110.1 and WP_033288117.1 and WP_033293000.1 and WP_033295499.1 and WP_051792406.1) or (WP_033288117.1 and WP_033288118.1 and WP_033293000.1 and WP_033295499.1 and WP_051792406.1) | -
Na+/Proline-L symporter (periplasm) | Sodium [periplasm] + L-Proline [periplasm] => Sodium [cytosol] + L-Proline [cytosol] | several | - | WP_033291595.1 or WP_033294784.1 | -
Putrescine transport via ABC system (periplasm) | ATP [cytosol] + H2O [cytosol] + Putrescine [periplasm] => ADP [cytosol] + H+ [cytosol] + Phosphate [cytosol] + Putrescine [cytosol] | several | 3.6.3.31 | WP_033295615.1 or (WP_033295029.1 and WP_033295030.1 and WP_033295031.1 and WP_033295032.1) or (WP_033295615.1 and WP_033295617.1 and WP_033296252.1 and WP_084145785.1) | -
Putrescine transport in via proton symport | H+ [periplasm] + Putrescine [periplasm] => H+ [cytosol] + Putrescine [cytosol] | several | - | WP_051791274.1 | -
P XYLtpp | P-methyltoluene [periplasm] <=> P-methyltoluene [cytosol] | several | - | - | -
Pyruvate transport via sodium symport | Sodium [periplasm] + Pyruvate [periplasm] => Sodium [cytosol] + Pyruvate [cytosol] | several | - | WP_033291917.1 | -
D-ribose transport via ABC system (periplasm) | ATP [cytosol] + H2O [cytosol] + D-Ribose [periplasm] => ADP [cytosol] + H+ [cytosol] + Phosphate [cytosol] + D-Ribose [cytosol] | several | 3.6.3.17 | WP_033290697.1 or (WP_033289289.1 and WP_033290697.1 and WP_051791635.1) or (WP_033290269.1 and WP_033290270.1 and WP_033290271.1) or (WP_033290697.1 and WP_051791635.1 and WP_084145724.1) or (WP_033294902.1 and WP_051791635.1 and WP_084145724.1) or (WP_033290269.1 and WP_033290270.1 and WP_033290271.1 and WP_033290272.1) or (WP_033290269.1 and WP_033290271.1 and WP_033290272.1 and WP_033291555.1) | -
Salmochelin S4 transport via ABC system periplasm | ATP [cytosol] + H2O [cytosol] + Salmochelin-S4 [cytosol] => ADP [cytosol] + H+ [cytosol] + Phosphate [cytosol] + Salmochelin-S4 [periplasm] | several | - | WP_033293859.1 | -
Salicin transport via PEPPyr  periplasm | Phosphoenolpyruvate [cytosol] + Salicin [periplasm] => Pyruvate [cytosol] + Salicin 6-phosphate [cytosol] | several | - | - | -
Shikimate transport in via proton symport (periplasm) | H+ [periplasm] + Shikimate [periplasm] => H+ [cytosol] + Shikimate [cytosol] | several | - | WP_033288542.1 or WP_033293501.1 or WP_051792218.1 | -
Succinate transport via proton symport (2 H) (periplasm) | 2 H+ [periplasm] + Succinate [periplasm] => 2 H+ [cytosol] + Succinate [cytosol] | several | - | WP_033290388.1 | -
D Tartrate facilitated transport periplasm | D-tartrate [periplasm] <=> D-tartrate [cytosol] | several | - | - | -
Thymidine transport in via proton symport (periplasm) | H+ [periplasm] + Thymidine [periplasm] <=> H+ [cytosol] + Thymidine [cytosol] | several | - | - | -
L-tryptophan reversible transport via proton symport (periplasm) | H+ [periplasm] + L-Tryptophan [periplasm] <=> H+ [cytosol] + L-Tryptophan [cytosol] | several | - | WP_033295751.1 | -
L-tyrosine reversible transport via proton symport (periplasm) | H+ [periplasm] + L-Tyrosine [periplasm] <=> H+ [cytosol] + L-Tyrosine [cytosol] | several | - | WP_033295751.1 | -
UHBZ1t LPAREN pp RPAREN | H+ [periplasm] + 4-Hydroxybenzoate [periplasm] <=> 4-Hydroxybenzoate [cytosol] + H+ [cytosol] | several | - | WP_033288655.1 | -
Uridine transport in via proton symport (periplasm) | H+ [periplasm] + Uridine [periplasm] <=> H+ [cytosol] + Uridine [cytosol] | several | - | - | -
L-valine transport via ABC system (periplasm) | ATP [cytosol] + H2O [cytosol] + L-Valine [periplasm] => ADP [cytosol] + H+ [cytosol] + Phosphate [cytosol] + L-Valine [cytosol] | several | - | (WP_033287676.1 and WP_033288961.1 and WP_033289296.1 and WP_033289345.1 and WP_033292497.1) or (WP_033289249.1 and WP_033289345.1 and WP_033289346.1 and WP_051791368.1 and WP_051792152.1) or (WP_033289344.1 and WP_033289345.1 and WP_033289346.1 and WP_033289436.1 and WP_033289437.1) | -
Vanillinproton symport transport | H+ [periplasm] + Vanillin [periplasm] <=> H+ [cytosol] + Vanillin [cytosol] | several | - | WP_051792347.1 | -
L-arabinose transport via proton symport (periplasm) | L-Arabinose [periplasm] + H+ [periplasm] <=> L-Arabinose [cytosol] + H+ [cytosol] | several | - | WP_033288919.1 or WP_033290921.1 or WP_033293883.1 or WP_051792578.1 | -
L-arabinose transport via proton antiport (periplasm) | L-Arabinose [cytosol] + H+ [periplasm] => H+ [cytosol] + L-Arabinose [periplasm] | several | - | WP_033295190.1 | -
L-arginine transport via ABC system (periplasm) | ATP [cytosol] + H2O [cytosol] + L-Arginine [periplasm] => ADP [cytosol] + L-Arginine [cytosol] + H+ [cytosol] + Phosphate [cytosol] | several | 3.6.3.21 | WP_033289949.1 and WP_033289950.1 | -
Arginine/agmatine antiport (periplasm) | Agmatine [cytosol] + L-Arginine [periplasm] <=> L-Arginine [cytosol] + Agmatine [periplasm] | several | - | WP_033292485.1 | -
L-arginine transport out via proton antiport (cytoplasm to periplasm) | L-Arginine [cytosol] + H+ [periplasm] => H+ [cytosol] + L-Arginine [periplasm] | several | - | WP_033289648.1 | -
Arsenate reversible transport via symport (periplasm) | H+ [periplasm] + Arsenate [periplasm] <=> Arsenate [cytosol] + H+ [cytosol] | several | - | WP_084145192.1 | -
Arsenate transporter via sodium antiport (periplasm) | Arsenate [cytosol] + Sodium [periplasm] => Sodium [cytosol] + Arsenate [periplasm] | several | - | WP_033291243.1 | -
L-cysteine uptake via ABC system (periplasm) | ATP [cytosol] + H2O [cytosol] + L-Cysteine [periplasm] => ADP [cytosol] + L-Cysteine [cytosol] + H+ [cytosol] + Phosphate [cytosol] | several | 3.6.3.21 | WP_033289562.1 and WP_033290132.1 and WP_051792640.1 | -
L-cysteine export via facilitated transport | L-Cysteine [cytosol] => L-Cysteine [periplasm] | several | - | WP_033292992.1 | -
D-arabinose transport via proton symport (periplasm) | H+ [periplasm] + D Arabinose [periplasm] => H+ [cytosol] + D Arabinose [cytosol] | several | - | WP_033288919.1 or WP_033290921.1 or WP_051792578.1 | -
D-arabinose transport via proton antiport (periplasm) | H+ [periplasm] + D Arabinose [cytosol] => H+ [cytosol] + D Arabinose [periplasm] | several | - | WP_033290003.1 or WP_033295190.1 | -
Glutathione export via ABC system (cytoplasm to periplasm) | ATP [cytosol] + Reduced glutathione [cytosol] + H2O [cytosol] => ADP [cytosol] + H+ [cytosol] + Phosphate [cytosol] + Reduced glutathione [periplasm] | several | - | WP_033292290.1 | -
Reduced glutathione via ABC system (periplasm) | ATP [cytosol] + H2O [cytosol] + Reduced glutathione [periplasm] => ADP [cytosol] + Reduced glutathione [cytosol] + H+ [cytosol] + Phosphate [cytosol] | several | - | (WP_033287873.1 and WP_033288119.1 and WP_033292561.1 and WP_033295487.1) or (WP_033287873.1 and WP_033288119.1 and WP_033292561.1 and WP_051792180.1) or (WP_033287873.1 and WP_033288119.1 and WP_033292561.1 and WP_084144640.1) or (WP_033287873.1 and WP_033288119.1 and WP_033296003.1 and WP_051792180.1) | -
L-lysine transport via ABC system (periplasm) | ATP [cytosol] + H2O [cytosol] + L-Lysine [periplasm] => ADP [cytosol] + H+ [cytosol] + L-Lysine [cytosol] + Phosphate [cytosol] | several | 3.6.3.21 | WP_033289949.1 and WP_033289950.1 | -
L-lysine transport out via proton antiport (cytoplasm to periplasm) | L-Lysine [cytosol] + H+ [periplasm] => H+ [cytosol] + L-Lysine [periplasm] | several | - | WP_033288479.1 or WP_033289648.1 | -
Melibiose transport in via symport (periplasm) | H+ [periplasm] + Melibiose [periplasm] => H+ [cytosol] + Melibiose [cytosol] | several | - | WP_051792429.1 | -
Melibiose transport in via antiport (periplasm) | Melibiose [cytosol] + H+ [periplasm] => H+ [cytosol] + Melibiose [periplasm] | several | - | WP_033295190.1 | -
Spermidine transport via ABC system (periplasm) | ATP [cytosol] + H2O [cytosol] + Spermidine [periplasm] => ADP [cytosol] + H+ [cytosol] + Phosphate [cytosol] + Spermidine [cytosol] | several | 3.6.3.31 | (WP_033295029.1 and WP_033295030.1 and WP_033295031.1 and WP_033295032.1) or (WP_033295615.1 and WP_033295617.1 and WP_033296252.1 and WP_084145785.1) | -
Spermidine transport out via proton antiport (periplasm) | Spermidine [cytosol] + H+ [periplasm] => H+ [cytosol] + Spermidine [periplasm] | several | - | WP_033289977.1 | -
L-threonine transport via ABC system (periplasm) | ATP [cytosol] + H2O [cytosol] + L-Threonine [periplasm] => ADP [cytosol] + H+ [cytosol] + Phosphate [cytosol] + L-Threonine [cytosol] | several | - | (WP_033287676.1 and WP_033288961.1 and WP_033289296.1 and WP_033289345.1 and WP_033292497.1) or (WP_033289344.1 and WP_033289345.1 and WP_033289346.1 and WP_033289436.1 and WP_033289437.1) | -
L-threonine efflux transport via proton antiport (periplasm) | L-Threonine [cytosol] + H+ [periplasm] => H+ [cytosol] + L-Threonine [periplasm] | several | - | WP_051790900.1 or WP_051791426.1 | -